Pathway: Phenylalanine, tyrosine and tryptophan biosynthesis - Oerskovia sp. KBS0722
KEGG pathway oek00400
Organism: Oerskovia sp. KBS0722 (Prokaryotes > Bacteria > Actinomycetota > Oerskovia)
Derived from the reference map by orthology, which does not show that the pathway is active here.
Class: Metabolism > Amino acid metabolism

Shikimate pathway, phosphoenolpyruvate + erythrose-4P => chorismate (module M00022, partly present)
(1) Phosphoenolpyruvate + D-Erythrose 4-phosphate => 2-Dehydro-3-deoxy-D-arabino-heptonate 7-phosphate. Phosphoenolpyruvate + D-Erythrose 4-phosphate + H2O <=> 2-Dehydro-3-deoxy-D-arabino-heptonate 7-phosphate + Orthophosphate (R01826, EC 2.5.1.54). Catalysed by 3-deoxy-7-phosphoheptulonate synthase: FFI11_000925, FFI11_014665.
(2) 2-Dehydro-3-deoxy-D-arabino-heptonate 7-phosphate => 3-Dehydroquinate. 2-Dehydro-3-deoxy-D-arabino-heptonate 7-phosphate <=> 3-Dehydroquinate + Orthophosphate (R03083, EC 4.2.3.4). Catalysed by 3-dehydroquinate synthase: FFI11_013890.
(3) 3-Dehydroquinate <=> 3-Dehydroshikimate. 3-Dehydroquinate <=> 3-Dehydroshikimate + H2O (R03084, EC 4.2.1.10). Catalysed by 3-dehydroquinate dehydratase II: FFI11_013870.
(4) 3-Dehydroshikimate <=> Shikimate. Reaction R02413. No gene is listed for this step.
(5) Shikimate => Shikimate 3-phosphate. ATP + Shikimate <=> ADP + Shikimate 3-phosphate (R02412, EC 2.7.1.71). Catalysed by shikimate kinase: FFI11_013895.
(6) Shikimate 3-phosphate <=> 5-O-(1-Carboxyvinyl)-3-phosphoshikimate. Phosphoenolpyruvate + Shikimate 3-phosphate <=> Orthophosphate + 5-O-(1-Carboxyvinyl)-3-phosphoshikimate (R03460, EC 2.5.1.19). Catalysed by 3-phosphoshikimate 1-carboxyvinyltransferase: aroA (FFI11_017835).
(7) 5-O-(1-Carboxyvinyl)-3-phosphoshikimate => Chorismate. 5-O-(1-Carboxyvinyl)-3-phosphoshikimate <=> Chorismate + Orthophosphate (R01714, EC 4.2.3.5). Catalysed by chorismate synthase: aroC (FFI11_013900).

Tryptophan biosynthesis, chorismate => tryptophan (module M00023, partly present)
(1) Chorismate => Anthranilate. Chorismate + Ammonia <=> Anthranilate + Pyruvate + H2O (R00985, EC 4.1.3.27). Catalysed by anthranilate synthase component I: FFI11_012745. Alternatively: Chorismate + L-Glutamine <=> Anthranilate + Pyruvate + L-Glutamate (R00986, EC 4.1.3.27). Catalysed by anthranilate synthase component I: FFI11_012745.
(2) Anthranilate <=> N-(5-Phospho-D-ribosyl)anthranilate. N-(5-Phospho-D-ribosyl)anthranilate + Diphosphate <=> Anthranilate + 5-Phospho-alpha-D-ribose 1-diphosphate (R01073, EC 2.4.2.18). Catalysed by anthranilate phosphoribosyltransferase: trpD (FFI11_014710).
(3) N-(5-Phospho-D-ribosyl)anthranilate <=> 1-(2-Carboxyphenylamino)-1-deoxy-D-ribulose 5-phosphate (R03509, EC 5.3.1.24). Catalysed by phosphoribosyl isomerase A: priA (FFI11_011820).
(4) 1-(2-Carboxyphenylamino)-1-deoxy-D-ribulose 5-phosphate <=> Indoleglycerol phosphate. 1-(2-Carboxyphenylamino)-1-deoxy-D-ribulose 5-phosphate <=> Indoleglycerol phosphate + CO2 + H2O (R03508, EC 4.1.1.48). Catalysed by indole-3-glycerol phosphate synthase: trpC (FFI11_012770).
(5) Indoleglycerol phosphate <=> L-Tryptophan. L-Serine + Indoleglycerol phosphate <=> L-Tryptophan + D-Glyceraldehyde 3-phosphate + H2O (R02722, EC 4.2.1.20). Catalysed by tryptophan synthase alpha chain: FFI11_012780; tryptophan synthase beta chain: trpB (FFI11_012775); tryptophan synthase beta chain: FFI11_010325.

Tyrosine biosynthesis, chorismate => HPP => tyrosine (module M00025, partly present)
(1) Chorismate <=> Prephenate (R01715, EC 5.4.99.5). Catalysed by chorismate mutase: FFI11_010880; chorismate mutase: aroH (FFI11_013140).
(2) Prephenate <=> 3-(4-Hydroxyphenyl)pyruvate. Prephenate + NAD+ <=> 3-(4-Hydroxyphenyl)pyruvate + CO2 + NADH + H+ (R01728, EC 1.3.1.12). Catalysed by prephenate dehydrogenase: FFI11_016735.
(3) 3-(4-Hydroxyphenyl)pyruvate <=> L-Tyrosine. L-Tyrosine + 2-Oxoglutarate <=> 3-(4-Hydroxyphenyl)pyruvate + L-Glutamate (R00734, EC 2.6.1.1, 2.6.1.9). Catalysed by histidinol-phosphate aminotransferase: hisC (FFI11_002095), FFI11_011800; aspartate aminotransferase: FFI11_007325.

Further reactions
- Phenylpyruvate <=> L-Phenylalanine. L-Phenylalanine + 2-Oxoglutarate <=> Phenylpyruvate + L-Glutamate (R00694, EC 2.6.1.1, 2.6.1.9). Catalysed by histidinol-phosphate aminotransferase: hisC, FFI11_011800; aspartate aminotransferase: FFI11_007325.
- Indoleglycerol phosphate <=> Indole. Indoleglycerol phosphate <=> Indole + D-Glyceraldehyde 3-phosphate (R02340, EC 4.2.1.20). Catalysed by tryptophan synthase alpha chain: FFI11_012780; tryptophan synthase beta chain: trpB; tryptophan synthase beta chain: FFI11_010325.
- Indole => L-Tryptophan. L-Serine + Indole <=> L-Tryptophan + H2O (R00674, EC 4.2.1.20). Catalysed by tryptophan synthase alpha chain: FFI11_012780; tryptophan synthase beta chain: trpB; tryptophan synthase beta chain: FFI11_010325.
